One subsystem of Path2Models BMID000000141879, a genome-scale metabolic model of Psychrobacter cryohalolentis (strain K5): 22 reactions and 22 genes.
The model assigns no subsystems; reactions are grouped by the KEGG pathway of their KEGG reaction, so a group may be only a fragment of its pathway. Arrows are two-way because the pipeline did not curate directions.

reaction | equation | compartment | EC | gene rule | PMID
Succinate-semialdehyde:NADP+ oxidoreductase | 2 H(+) + succinate(2-) + NADPH ⇌ 4-oxobutanoate + H2O + NADP(+) | intracellular | 1.2.1.16, 1.2.1.79 | PCRYO_RS04245 [Pcryo_0818] or PCRYO_RS04260 [Pcryo_0821] or MetaCyc_GHE9_847_MONOMER | -
Succinate-semialdehyde:NAD+ oxidoreductase | 2 H(+) + NADH(2-) + succinate(2-) ⇌ 4-oxobutanoate + H2O + NAD(+) | intracellular | 1.2.1.16, 1.2.1.24 | PCRYO_RS04245 [Pcryo_0818] or PCRYO_RS04260 [Pcryo_0821] | -
3,4-dihydroxyphenylethyleneglycol:NAD+ oxidoreductase | 3,4-dihydroxyphenylethyleneglycol + NAD(+) ⇌ H(+) + NADH(2-) + 3,4-dihydroxymandelaldehyde | intracellular | 1.1.1.1 | PCRYO_RS00090 [Pcryo_0018] or PCRYO_RS07290 [Pcryo_1428] or PCRYO_RS09925 [Pcryo_1939] | -
4-[(1R)-2-Amino-1-hydroxyethyl]-1,2-benzenediol:oxygen oxidoreductase(deaminating)(flavin-containing) | H(+) + H2O + dioxygen + noradrenaline ⇌ H(+) + NH4(+) + 3,4-dihydroxymandelaldehyde + hydrogen peroxide | intracellular | 1.4.3.4 | PCRYO_RS05815 [Pcryo_1131] | -
4-[(1R)-1-Hydroxy-2-(methylamino)ethyl]-1,2-benzenediol:oxygen oxidoreductase(deaminating)(flavin-containing) | H2O + R-adrenaline + dioxygen ⇌ 3,4-dihydroxymandelaldehyde + hydrogen peroxide + methylammonium | intracellular | 1.4.3.4 | PCRYO_RS05815 [Pcryo_1131] | -
3,4-Dihydroxymandelaldehyde:NAD+ oxidoreductase | H(+) + H(+) + NADH(2-) + 3,4-dihydroxymandelate ⇌ 3,4-dihydroxymandelaldehyde + H2O + NAD(+) | intracellular | 1.2.1.3, 1.2.1.5 | MetaCyc_GHE9_1246_MONOMER or MetaCyc_GHE9_1885_MONOMER | -
3-Methoxy-4-hydroxyphenylglycolaldehyde:NAD+ oxidoreductase | 2 H(+) + NADH(2-) + vanillylmandelate ⇌ 3-methoxy-4-hydroxyphenylglycolaldehyde + H2O + NAD(+) | intracellular | 1.2.1.3, 1.2.1.5 | MetaCyc_GHE9_1246_MONOMER or MetaCyc_GHE9_1885_MONOMER | -
L-Normetanephrine:oxygen oxidoreductase (deaminating) (copper-containing) | H2O + dioxygen + L-Normetanephrine ⇌ NH4(+) + 3-methoxy-4-hydroxyphenylglycolaldehyde + hydrogen peroxide | intracellular | 1.4.3.4 | PCRYO_RS05815 [Pcryo_1131] | -
L-Metanephrine:oxygen oxidoreductase (deaminating) (flavin-containing) | H(+) + H2O + dioxygen + Metanephrine ⇌ H(+) + 3-methoxy-4-hydroxyphenylglycolaldehyde + hydrogen peroxide + methylammonium | intracellular | 1.4.3.4 | PCRYO_RS05815 [Pcryo_1131] | -
4-(2-Aminoethyl)-1,2-benzenediol:oxygen oxidoreductase(deaminating)(flavin-containing) | H2O + dopamine + dioxygen ⇌ 3,4-dihydroxyphenylacetaldehyde + NH4(+) + hydrogen peroxide | intracellular | 1.4.3.21, 1.4.3.4, 1.4.3.6, 1.4.9.2 | PCRYO_RS05815 [Pcryo_1131] | -
3,4-Dihydroxyphenylacetaldehyde:NAD+ oxidoreductase | 2 H(+) + NADH(2-) + (3,4-dihydroxyphenyl)acetate ⇌ 3,4-dihydroxyphenylacetaldehyde + H2O + NAD(+) | intracellular | 1.2.1.29, 1.2.1.3, 1.2.1.5 | MetaCyc_GHE9_1246_MONOMER or MetaCyc_GHE9_1885_MONOMER | -
3-Methoxytyramine:oxygen oxidoreductase (deaminating) (copper-containing) | H2O + 3-methoxytyramine + dioxygen ⇌ NH4(+) + hydrogen peroxide + (4-hydroxy-3-methoxyphenyl)acetaldehyde | intracellular | 1.4.3.4 | PCRYO_RS05815 [Pcryo_1131] | -
Tyramine:oxygen oxidoreductase(deaminating)(flavin-containing) | H2O + dioxygen + tyramine ⇌ NH4(+) + hydrogen peroxide + (4-hydroxyphenyl)acetaldehyde | intracellular | 1.4.3.21, 1.4.3.22, 1.4.3.4, 1.4.3.6, 1.4.9.2 | PCRYO_RS05815 [Pcryo_1131] | -
L-Tyrosine:oxygen oxidoreductase (deaminating) | H(+) + H2O + dioxygen + L-tyrosine zwitterion ⇌ H(+) + NH4(+) + 3-(4-hydroxyphenyl)pyruvate + hydrogen peroxide | intracellular | 1.4.3.2 | PCRYO_RS03840 [Pcryo_0738] or hisC [Pcryo_1205] or PCRYO_RS07930 [Pcryo_1557] or hisC [Pcryo_2191] | -
4-Hydroxyphenylpyruvate:oxygen oxidoreductase (hydroxylating,decarboxylating) | CO(2) + homogentisate ⇌ 3-(4-hydroxyphenyl)pyruvate + dioxygen | intracellular | 1.13.11.27 | hppD [Pcryo_1555] or MetaCyc_GHE9_1587_MONOMER | -
L-tyrosine:2-oxoglutarate aminotransferase | 2-oxoglutarate + L-tyrosine zwitterion ⇌ 3-(4-hydroxyphenyl)pyruvate + L-glutamate | intracellular | 2.6.1.1, 2.6.1.5, 2.6.1.57, 2.6.1.9 | PCRYO_RS03840 [Pcryo_0738] or hisC [Pcryo_1205] or hisC [Pcryo_2191] or PCRYO_RS07930 [Pcryo_1557] or MetaCyc_GHE9_716_MONOMER or MetaCyc_GHE9_1589_MONOMER | -
L-tyrosine:pyruvate aminotransferase | pyruvate + L-tyrosine zwitterion ⇌ 3-(4-hydroxyphenyl)pyruvate + L-alanine zwitterion | intracellular | 2.6.1.58 | PCRYO_RS03840 [Pcryo_0738] or hisC [Pcryo_1205] or PCRYO_RS07930 [Pcryo_1557] or hisC [Pcryo_2191] | -
Homogentisate:oxygen 1,2-oxidoreductase (decyclizing) | H(+) + 4-maleylacetoacetate ⇌ homogentisate + dioxygen | intracellular | 1.13.11.5 | - | -
3-Maleylpyruvate cis-trans-isomerase | 3-maleylpyruvate ⇌ 3-fumarylpyruvate | intracellular | 5.2.1.2, 5.2.1.4 | maiA [Pcryo_1561] | -
5-Carboxymethyl-2-hydroxymuconate delta2,delta4-2-oxo,delta3-isomerase | (3E)-5-oxopent-3-ene-1,2,5-tricarboxylate ⇌ 5-Carboxy-2-oxohept-3-enedioate | intracellular | 5.3.3.10 | PCRYO_RS00750 [Pcryo_0147] | -
4-Maleylacetoacetate cis-trans-isomerase | 4-maleylacetoacetate ⇌ 4-fumarylacetoacetate(2-) | intracellular | 5.2.1.2 | MetaCyc_GHE9_1593_MONOMER | -
4-fumarylacetoacetate fumarylhydrolase | H2O + 4-fumarylacetoacetate(2-) ⇌ H(+) + acetoacetate + fumarate(2-) | intracellular | 3.7.1.2 | fahA [Pcryo_1558] or MetaCyc_GHE9_340_MONOMER or MetaCyc_GHE9_1590_MONOMER | -

Subsystem: Tyrosine metabolism